# PK22420.1 targets (part 2 of 2)

Organism: Cannabis sativa
Source: PlantRegMap
Method: promoter scan with the factor's binding motif, no further support

Genes with the motif in their promoter, continued:
PK12818.1_4, PK12818.3, PK12825.1, PK12825.1_2, PK12834.1_14, PK12834.1_4, PK12852.1_2, PK12852.1_3, PK12856.1, PK12856.1_2, PK12862.1_2, PK12881.1, PK12884.1_3, PK12884.1_4, PK12884.1_5, PK12885.1_2, PK12904.1, PK12914.1_3, PK12923.1, PK12929.1, PK12929.1_2, PK12931.1_2, PK12932.2, PK12933.1, PK12947.1,
PK12974.1_2, PK12979.1, PK12979.1_2, PK12988.1, PK12988.1_2, PK12998.1_3, PK13002.1, PK13006.1, PK13009.1, PK13038.1_2, PK13040.1_2, PK13041.1_5, PK13055.1, PK13055.1_2, PK13065.1, PK13066.1_2, PK13077.1, PK13082.1_2, PK13097.1, PK13101.1_2, PK13148.1, PK13170.1, PK13177.1_3, PK13177.2, PK13196.1_3,
PK13204.1, PK13217.1, PK13228.1, PK13240.1, PK13255.1, PK13262.1_2, PK13268.2_2, PK13272.1_9, PK13275.1, PK13275.1_2, PK13280.6_2, PK13287.1_2, PK13307.1, PK13309.1, PK13309.1_2, PK13313.1_5, PK13331.2, PK13331.2_2, PK13339.1_3, PK13339.1_5, PK13350.1_10, PK13350.2_4, PK13363.1, PK13364.1, PK13364.1_2,
PK13414.1_5, PK13414.3, PK13416.1, PK13425.1_3, PK13446.1_4, PK13455.1_2, PK13455.1_3, PK13485.1, PK13490.1_2, PK13490.1_3, PK13490.2_2, PK13490.2_3, PK13494.1_6, PK13508.1_3, PK13518.2, PK13518.2_2, PK13518.2_3, PK13532.1_4, PK13532.2_4, PK13548.2_3, PK13548.3_3, PK13549.2, PK13582.5, PK13584.1_2, PK13607.2_2,
PK13634.2, PK13634.2_2, PK13637.1, PK13637.2, PK13638.1_2, PK13660.1, PK13665.1, PK13679.1, PK13692.1_2, PK13692.2_2, PK13692.3_6, PK13697.1, PK13705.1, PK13705.1_2, PK13718.1, PK13718.1_2, PK13728.1_2, PK13728.2, PK13740.1, PK13742.1, PK13747.1, PK13748.1_2, PK13766.2_2, PK13766.3, PK13797.1,
PK13820.3, PK13844.1_2, PK13848.1_2, PK13848.1_3, PK13889.1, PK13894.1_2, PK13918.1_2, PK13922.1_2, PK13943.1, PK13948.1_2, PK13952.1_4, PK13954.1_2, PK13954.2, PK13970.1, PK13977.1, PK13979.2, PK13979.3, PK13981.1, PK13984.2, PK14011.1, PK14011.2, PK14011.5, PK14016.1, PK14023.1, PK14023.1_2,
PK14023.2, PK14024.1_2, PK14029.1_4, PK14070.1_2, PK14070.1_4, PK14077.1, PK14077.1_3, PK14097.1, PK14110.1_2, PK14111.1, PK14111.1_2, PK14113.1, PK14113.2, PK14113.2_2, PK14126.1, PK14137.1_2, PK14142.1_2, PK14149.1, PK14149.2, PK14166.1, PK14188.1, PK14207.1_2, PK14209.1_3, PK14214.1, PK14215.1_2,
PK14221.1, PK14221.1_5, PK14221.1_7, PK14221.1_8, PK14240.1, PK14245.3, PK14266.1_2, PK14266.2, PK14266.2_2, PK14273.1, PK14273.1_2, PK14275.1, PK14275.1_2, PK14278.14, PK14278.3, PK14283.1_3, PK14283.1_4, PK14283.1_5, PK14283.2_3, PK14283.2_4, PK14283.2_5, PK14297.4, PK14302.1_2, PK14331.1, PK14331.2,
PK14340.1, PK14340.1_2, PK14349.1, PK14390.2, PK14406.1, PK14414.1_2, PK14414.1_5, PK14417.1, PK14438.1_2, PK14449.1, PK14449.2, PK14462.1, PK14504.1_2, PK14525.1, PK14537.1, PK14538.1_2, PK14548.1_10, PK14548.1_28, PK14548.1_34, PK14548.1_45, PK14549.1, PK14555.1_2, PK14556.1_3, PK14569.1_2, PK14581.1_2,
PK14581.2_2, PK14587.1_4, PK14589.1_3, PK14591.1, PK14625.1_3, PK14625.1_5, PK14627.1, PK14628.1_3, PK14646.1, PK14647.1, PK14647.1_2, PK14699.1, PK14726.3, PK14744.1, PK14764.1, PK14769.1_2, PK14769.1_3, PK14777.1, PK14777.1_3, PK14782.1_2, PK14782.1_3, PK14782.3_2, PK14782.4, PK14797.1, PK14797.2,
PK14813.1, PK14820.1, PK14824.1_2, PK14824.1_3, PK14826.1, PK14844.1, PK14844.1_3, PK14844.1_4, PK14846.1, PK14847.1, PK14851.1_2, PK14851.1_4, PK14856.1, PK14856.1_2, PK14870.1, PK14878.1_3, PK14883.1, PK14897.1, PK14930.1, PK14963.1, PK14971.1, PK14972.1, PK14972.3, PK14983.1_3, PK14997.1,
PK14997.1_2, PK14998.2, PK15020.1, PK15020.1_2, PK15022.1_3, PK15046.1_2, PK15049.2, PK15053.1, PK15053.1_2, PK15069.1, PK15076.1_6, PK15077.1, PK15092.1, PK15092.3, PK15092.7, PK15101.1, PK15101.2, PK15106.1, PK15114.2_2, PK15124.1, PK15126.1_2, PK15133.1, PK15133.1_3, PK15136.1_2, PK15138.1_2,
PK15142.1, PK15149.1_2, PK15149.1_3, PK15159.1_3, PK15164.1, PK15164.1_2, PK15164.1_3, PK15189.1, PK15207.1_3, PK15210.1_3, PK15233.1, PK15234.1_3, PK15237.1, PK15253.1, PK15270.1_2, PK15270.1_3, PK15286.1_2, PK15287.1_2, PK15290.1, PK15297.1, PK15302.1_2, PK15319.1_3, PK15332.1_2, PK15338.1_2, PK15352.1_2,
PK15360.2, PK15368.1_2, PK15387.1, PK15388.1, PK15448.1, PK15463.2, PK15467.1, PK15472.1, PK15472.1_2, PK15473.1_2, PK15473.1_3, PK15499.1, PK15524.1_2, PK15536.1, PK15540.1, PK15545.1_2, PK15547.2, PK15549.1, PK15582.2_3, PK15582.2_4, PK15617.1, PK15642.1_4, PK15642.1_5, PK15642.1_6, PK15667.1,
PK15684.1, PK15707.2_2, PK15715.1, PK15716.1, PK15716.1_2, PK15722.1, PK15731.1, PK15751.1, PK15778.1_7, PK15798.1, PK15810.2, PK15811.1_2, PK15816.1, PK15816.3, PK15821.1_2, PK15821.1_3, PK15823.1_2, PK15834.1_3, PK15834.2_3, PK15867.1, PK15896.1, PK15896.1_2, PK15908.1_2, PK15908.1_3, PK15910.1,
PK15927.4, PK15949.1_5, PK15951.1, PK15963.1, PK15966.1_2, PK15971.1, PK15971.1_2, PK15991.1, PK15991.3, PK15997.1, PK16007.1_3, PK16007.3_2, PK16007.3_3, PK16007.3_4, PK16049.1, PK16057.1, PK16063.1, PK16073.1_5, PK16079.1, PK16079.2, PK16107.1, PK16117.1_3, PK16121.1_2, PK16124.1, PK16136.2,
PK16147.1, PK16164.1_2, PK16169.2, PK16169.2_2, PK16169.3, PK16169.3_3, PK16173.1, PK16174.1, PK16178.1, PK16185.1_3, PK16186.1, PK16204.1, PK16213.1, PK16213.2, PK16227.1, PK16237.2, PK16250.2_12, PK16250.2_23, PK16261.1, PK16262.1, PK16266.1_2, PK16275.1, PK16275.1_2, PK16282.1, PK16282.1_3,
PK16299.1_140, PK16299.1_166, PK16299.1_178, PK16299.1_272, PK16299.1_32, PK16299.1_338, PK16299.1_34, PK16299.1_372, PK16299.1_52, PK16299.1_84, PK16345.1, PK16380.1_3, PK16390.1, PK16391.1, PK16398.1, PK16398.1_2, PK16400.1, PK16416.1, PK16442.1_2, PK16464.1_2, PK16472.1, PK16486.1_6, PK16496.1_2, PK16496.2, PK16498.1,
PK16501.1, PK16506.1_10, PK16530.1, PK16546.1_4, PK16572.1_2, PK16572.2, PK16592.1, PK16592.1_2, PK16594.1_2, PK16595.2, PK16611.1, PK16613.1, PK16619.1_2, PK16661.1_2, PK16665.1, PK16685.1_2, PK16687.1, PK16699.1_2, PK16702.1_3, PK16708.2_2, PK16708.3_2, PK16713.2_2, PK16727.1_2, PK16727.2_3, PK16735.3_4,
PK16778.2, PK16778.2_2, PK16787.1, PK16789.3_2, PK16800.1, PK16800.1_2, PK16803.1, PK16809.1_2, PK16809.1_3, PK16809.1_4, PK16822.1, PK16838.1_2, PK16856.1, PK16881.1, PK16886.1_3, PK16886.2, PK16897.13, PK16897.1_2, PK16897.2_2, PK16897.3_2, PK16910.1, PK16911.1, PK16921.1, PK16930.1, PK16980.1,
PK16987.1, PK17014.1_3, PK17026.2_5, PK17026.3_2, PK17030.1_4, PK17048.1, PK17078.1, PK17114.1_2, PK17114.2, PK17141.1, PK17154.1_2, PK17169.1_2, PK17169.2, PK17170.1_2, PK17177.1, PK17190.2, PK17197.1_5, PK17260.1, PK17260.1_3, PK17266.1_2, PK17275.1_2, PK17275.1_5, PK17278.1, PK17278.1_2, PK17278.1_3,
PK17283.1, PK17293.1, PK17293.1_2, PK17310.1, PK17314.1_2, PK17314.2_2, PK17315.1, PK17327.1_2, PK17343.2, PK17343.2_2, PK17350.1_2, PK17354.1_3, PK17360.1, PK17377.1, PK17418.1_4, PK17418.1_5, PK17418.1_6, PK17431.1, PK17435.2, PK17445.1_3, PK17445.3, PK17471.1, PK17472.1_2, PK17473.1, PK17476.1,
PK17476.1_2, PK17483.1, PK17484.1, PK17484.1_2, PK17496.1, PK17503.1, PK17508.1, PK17542.1_4, PK17560.3, PK17560.3_2, PK17561.1_2, PK17561.2_2, PK17573.1, PK17582.1_4, PK17611.1, PK17611.1_2, PK17657.1, PK17658.1_2, PK17658.2, PK17674.1, PK17682.1, PK17683.1_2, PK17695.1, PK17707.1_51, PK17711.1_2,
PK17716.1, PK17730.1, PK17730.1_2, PK17736.1_2, PK17757.1_3, PK17763.1, PK17767.1, PK17823.1_18, PK17825.1, PK17825.2, PK17832.1_4, PK17832.2, PK17848.1, PK17869.1_3, PK17872.1_4, PK17885.1, PK17888.1_2, PK17888.1_4, PK17888.2, PK17888.2_2, PK17905.1, PK17905.1_2, PK17928.1, PK17929.1, PK17942.1,
PK17946.1, PK17951.1, PK17957.1, PK17976.1, PK17978.1, PK17978.1_2, PK17982.1_3, PK18013.1, PK18016.1_3, PK18018.2_2, PK18018.2_3, PK18018.2_6, PK18018.2_7, PK18018.6, PK18034.1, PK18054.1, PK18055.1, PK18056.1, PK18056.1_2, PK18068.1, PK18081.1_2, PK18083.1, PK18083.1_2, PK18089.2, PK18100.1_4,
PK18109.1, PK18118.1, PK18131.1_2, PK18131.2_2, PK18144.1, PK18145.2, PK18145.2_2, PK18146.1, PK18169.1, PK18169.1_2, PK18172.1, PK18193.1, PK18197.1, PK18200.1_2, PK18200.2_2, PK18200.3_2, PK18227.1, PK18235.1, PK18243.1, PK18249.1_5, PK18253.1_2, PK18269.1, PK18286.1, PK18286.1_2, PK18293.2_2,
PK18332.1, PK18332.1_2, PK18354.1, PK18354.1_2, PK18354.1_3, PK18360.2, PK18367.1, PK18413.1, PK18424.3_8, PK18437.1, PK18444.2, PK18444.4, PK18451.2, PK18453.1, PK18460.1_2, PK18471.1_2, PK18495.1, PK18496.1, PK18496.1_2, PK18530.1, PK18532.1, PK18532.1_2, PK18549.1_48, PK18551.1, PK18597.1_2,
PK18635.3, PK18646.1, PK18659.1, PK18659.1_2, PK18660.1_3, PK18670.1, PK18697.1, PK18697.1_2, PK18704.1, PK18704.1_2, PK18734.1, PK18734.1_2, PK18740.1, PK18747.1, PK18756.1, PK18780.1_2, PK18781.1_2, PK18782.1, PK18797.3_2, PK18809.1, PK18809.1_2, PK18821.1_2, PK18829.1, PK18831.1, PK18860.1_2,
PK18872.2, PK18884.2, PK18892.1, PK18897.2, PK18897.2_2, PK18924.1, PK18931.1, PK18933.1_2, PK18938.1, PK18943.1_2, PK18953.1, PK18958.1_2, PK18996.1, PK19007.1, PK19012.1_3, PK19016.1, PK19016.2, PK19030.1, PK19030.1_4, PK19033.1, PK19047.1, PK19047.1_2, PK19066.1_2, PK19073.2, PK19078.1,
PK19145.1_12, PK19145.1_13, PK19148.1, PK19151.1, PK19164.1_3, PK19164.2_3, PK19173.3_15, PK19173.3_69, PK19197.1, PK19209.1, PK19209.1_2, PK19210.1, PK19224.1, PK19225.1, PK19227.1, PK19229.1_4, PK19229.1_6, PK19230.1_5, PK19234.1, PK19245.1, PK19245.1_2, PK19255.3, PK19260.1_2, PK19266.1, PK19294.1,
PK19294.1_2, PK19326.1, PK19329.1, PK19329.1_2, PK19333.1, PK19333.1_2, PK19333.1_3, PK19341.1_2, PK19343.1_2, PK19357.1_3, PK19364.2, PK19378.1, PK19379.1, PK19396.1, PK19396.2, PK19434.1, PK19434.1_3, PK19435.1, PK19448.1, PK19450.1_5, PK19450.1_6, PK19452.1, PK19454.1, PK19466.2_4, PK19470.1,
PK19485.1, PK19495.1_3, PK19495.1_4, PK19496.1_3, PK19500.1, PK19513.1, PK19527.1_3, PK19540.1, PK19545.1_2, PK19546.1_3, PK19548.1, PK19549.1, PK19550.1, PK19550.2, PK19578.1, PK19590.1_2, PK19590.1_3, PK19601.1, PK19601.1_2, PK19624.1, PK19647.2, PK19647.3_3, PK19650.1, PK19652.1, PK19663.1,
PK19669.1, PK19670.1_3, PK19673.2, PK19698.1, PK19698.1_2, PK19702.1_2, PK19708.1, PK19708.1_2, PK19708.3, PK19708.3_2, PK19722.2, PK19731.1, PK19736.1_2, PK19736.1_3, PK19737.1, PK19772.1, PK19844.3, PK19844.3_2, PK19847.1, PK19851.1_2, PK19858.1, PK19885.1, PK19890.1, PK19910.1_2, PK19923.1_4,
PK19923.1_6, PK19932.2, PK19957.1, PK19964.1, PK19985.1_3, PK19986.2, PK19991.1, PK19992.1, PK19992.2, PK19995.1_2, PK20008.1, PK20011.2, PK20029.1, PK20032.2_6, PK20037.1, PK20039.1, PK20050.1, PK20054.1_2, PK20070.1, PK20080.1, PK20080.1_2, PK20089.1, PK20099.2_3, PK20122.2, PK20128.1_7,
PK20128.3_2, PK20137.1, PK20141.1, PK20173.1, PK20173.2_3, PK20174.1, PK20177.1, PK20177.1_2, PK20177.1_3, PK20185.1_2, PK20185.1_3, PK20192.2, PK20195.2, PK20210.1, PK20212.1, PK20212.1_2, PK20220.1, PK20223.1, PK20223.1_3, PK20245.1, PK20290.1, PK20290.1_2, PK20292.1, PK20296.1, PK20322.1,
PK20327.1, PK20357.1, PK20378.1_2, PK20378.2, PK20391.1_2, PK20392.1_2, PK20418.1, PK20418.1_2, PK20424.1, PK20444.1_4, PK20468.1_3, PK20470.1, PK20481.1_2, PK20485.1_2, PK20494.1, PK20494.1_2, PK20499.1, PK20499.1_2, PK20511.1, PK20526.1_2, PK20526.1_3, PK20550.1, PK20551.1, PK20552.1, PK20559.1,
PK20581.1, PK20587.1_7, PK20617.1_4, PK20640.1, PK20647.1, PK20664.1, PK20664.1_2, PK20664.2, PK20664.2_2, PK20688.1_2, PK20695.1_2, PK20715.1, PK20715.1_2, PK20719.1_2, PK20742.1_3, PK20752.1_2, PK20752.1_3, PK20758.1_2, PK20762.1_3, PK20791.1_4, PK20799.1, PK20815.1, PK20866.1, PK20964.1, PK20983.1_2,
PK21014.1_3, PK21014.1_4, PK21030.1, PK21054.1_2, PK21056.1_4, PK21060.1, PK21095.1, PK21098.1_3, PK21098.1_5, PK21109.1, PK21112.1, PK21114.1_2, PK21114.1_3, PK21119.1_2, PK21123.3, PK21126.1, PK21126.1_2, PK21126.1_4, PK21155.1, PK21155.2, PK21168.1, PK21217.1, PK21217.1_2, PK21217.1_3, PK21229.1,
PK21229.1_2, PK21240.1, PK21253.1, PK21253.1_2, PK21255.1, PK21260.1_5, PK21260.2_4, PK21286.1, PK21296.1, PK21296.1_2, PK21296.2, PK21296.2_4, PK21300.1_2, PK21300.1_4, PK21302.3, PK21310.1, PK21313.1_2, PK21315.1, PK21339.1, PK21340.1, PK21342.1, PK21343.1, PK21351.2, PK21354.1, PK21363.1,
PK21377.1_2, PK21378.1_3, PK21378.1_4, PK21397.1, PK21397.1_2, PK21397.1_3, PK21491.1, PK21542.2, PK21565.1_2, PK21565.1_3, PK21567.1_2, PK21573.1, PK21578.1, PK21591.1_5, PK21592.1, PK21593.1_2, PK21593.1_3, PK21599.1_2, PK21599.1_3, PK21601.1, PK21601.1_2, PK21643.1_4, PK21682.1_3, PK21685.1_2, PK21701.1,
PK21702.1_2, PK21703.1_2, PK21704.1, PK21729.1, PK21763.1_2, PK21781.1, PK21799.1_2, PK21818.1_4, PK21821.1, PK21850.1_2, PK21904.1, PK21925.1, PK21937.1, PK21942.1_3, PK21956.1, PK21976.1_5, PK21988.1_2, PK21988.1_3, PK21988.2_2, PK22018.1, PK22018.1_2, PK22020.1, PK22020.1_2, PK22022.1_2, PK22030.1_6,
PK22030.1_7, PK22038.1, PK22040.1_4, PK22046.1, PK22120.2, PK22123.1, PK22148.1, PK22163.1, PK22171.3_2, PK22185.1_2, PK22203.1, PK22204.1, PK22206.3, PK22206.3_3, PK22215.1, PK22222.1, PK22230.1, PK22235.1_2, PK22243.1_2, PK22244.1_4, PK22254.1, PK22255.2_2, PK22271.1_3, PK22274.1, PK22296.1_4,
PK22304.1, PK22308.1_4, PK22310.1, PK22311.1, PK22315.1_3, PK22325.1, PK22325.1_2, PK22346.1_2, PK22347.1, PK22347.1_2, PK22383.1, PK22383.1_3, PK22384.1, PK22384.1_2, PK22384.2, PK22388.1, PK22404.1, PK22404.1_2, PK22422.1, PK22454.1_2, PK22474.1, PK22518.1, PK22519.1, PK22533.1_2, PK22533.1_3,
PK22589.1, PK22589.1_2, PK22589.1_3, PK22589.1_4, PK22589.1_6, PK22618.1_3, PK22625.1, PK22659.1, PK22659.1_2, PK22687.1, PK22687.1_3, PK22688.1_2, PK22697.1_4, PK22702.1, PK22711.1, PK22715.1, PK22715.1_2, PK22733.1_2, PK22733.1_3, PK22733.1_4, PK22736.2, PK22736.2_2, PK22754.1, PK22789.1, PK22808.1_2,
PK22809.1, PK22818.1, PK22821.1, PK22834.1, PK22843.1, PK22845.1, PK22848.1_4, PK22850.1, PK22871.1, PK22881.1, PK22897.1_3, PK22912.1, PK22919.1, PK22960.1_28, PK22985.1, PK23013.1, PK23015.1_2, PK23067.1, PK23082.1, PK23088.1, PK23116.1, PK23138.1, PK23162.1_2, PK23164.1_3, PK23166.1,
PK23168.1, PK23194.1_3, PK23213.1_2, PK23239.1, PK23239.1_2, PK23241.1_7, PK23243.1, PK23265.1_6, PK23270.1_2, PK23299.1_22, PK23319.1, PK23333.1, PK23346.1_2, PK23346.1_3, PK23346.1_4, PK23353.1, PK23353.1_2, PK23357.1, PK23358.1, PK23362.1, PK23362.1_2, PK23362.1_3, PK23362.1_5, PK23379.1, PK23379.1_2,
PK23384.1_2, PK23409.1, PK23409.1_3, PK23414.1, PK23430.1_4, PK23436.1_3, PK23446.1_3, PK23448.1, PK23448.2_2, PK23486.1, PK23486.1_3, PK23486.2, PK23486.2_2, PK23498.1, PK23498.1_2, PK23498.1_3, PK23510.1_4, PK23537.1_5, PK23549.1, PK23579.1, PK23586.1, PK23602.2, PK23613.1, PK23622.1, PK23631.1,
PK23633.1_2, PK23634.1, PK23680.1, PK23684.1_2, PK23684.2, PK23707.1, PK23734.1_2, PK23753.1, PK23759.1, PK23785.1, PK23785.1_2, PK23790.1, PK23791.1, PK23792.1_2, PK23802.1_5, PK23805.1_2, PK23812.1, PK23812.1_2, PK23836.1_2, PK23836.1_3, PK23838.1, PK23861.1, PK23862.1_2, PK23873.1, PK23879.1,
PK23881.1, PK23954.1, PK23954.1_2, PK23963.4, PK23964.1_2, PK23964.1_3, PK23997.1_3, PK24002.1, PK24021.1_2, PK24038.1, PK24038.1_2, PK24053.1_2, PK24068.1_2, PK24079.1, PK24080.1, PK24086.1_3, PK24093.1, PK24107.1, PK24107.1_2, PK24107.1_3, PK24107.2, PK24107.2_2, PK24112.1, PK24112.1_2, PK24112.1_3,
PK24133.1, PK24176.1, PK24181.1, PK24187.1, PK24197.1, PK24197.1_2, PK24197.1_3, PK24200.1, PK24221.1, PK24224.1, PK24224.1_2, PK24225.1_3, PK24226.1, PK24226.1_2, PK24250.1_3, PK24285.1_3, PK24357.1, PK24357.1_2, PK24362.1_2, PK24392.1, PK24397.1_2, PK24398.1, PK24404.1_2, PK24414.1, PK24416.1_2,
PK24420.1, PK24476.1, PK24522.1, PK24522.1_2, PK24531.1, PK24536.1, PK24572.1, PK24581.1, PK24592.1_2, PK24608.1_5, PK24622.1, PK24633.1_3, PK24637.1, PK24637.2, PK24643.1, PK24654.1, PK24656.2, PK24674.1_6, PK24681.1, PK24685.1, PK24691.1_2, PK24703.1_3, PK24708.1, PK24713.1, PK24713.1_2,
PK24714.1, PK24740.1, PK24767.1, PK24770.1, PK24772.1, PK24784.1, PK24810.1, PK24810.1_3, PK24810.1_4, PK24832.1_2, PK24836.1_2, PK24836.1_4, PK24842.1_2, PK24846.1, PK24846.1_2, PK24899.1_2, PK24920.1_3, PK24921.2, PK24935.1, PK24956.1_3, PK24961.1_2, PK24964.1, PK24974.1_2, PK25023.1, PK25042.1,
PK25042.1_2, PK25076.1, PK25108.1, PK25108.1_3, PK25108.2_2, PK25149.1_4, PK25151.1, PK25151.1_2, PK25167.1_2, PK25172.1, PK25177.1, PK25178.1_7, PK25183.1, PK25183.1_2, PK25230.1_2, PK25240.1_4, PK25240.1_5, PK25243.1_2, PK25247.1, PK25248.1, PK25255.1, PK25257.1, PK25265.1, PK25281.1, PK25282.1,
PK25282.2, PK25299.1_2, PK25332.1_2, PK25337.1_3, PK25337.1_4, PK25344.1_2, PK25356.1, PK25395.1, PK25459.1, PK25475.1, PK25511.1, PK25511.1_2, PK25525.1_2, PK25552.1, PK25561.1, PK25612.1, PK25626.1, PK25626.1_2, PK25627.1, PK25673.2_2, PK25677.1, PK25680.1, PK25686.3, PK25691.1_4, PK25704.1,
PK25704.1_2, PK25722.1_2, PK25723.1_2, PK25723.1_4, PK25736.1, PK25768.1_2, PK25785.1, PK25785.2, PK25795.1, PK25798.1, PK25802.1, PK25802.1_2, PK25806.1, PK25817.1_2, PK25820.1, PK25834.1_20, PK25855.1_2, PK25856.1, PK25857.1_2, PK25875.1, PK25899.1, PK25899.1_2, PK25931.1_4, PK25935.1, PK25935.1_2,
PK25935.1_3, PK25944.1, PK25963.1, PK25979.1, PK25983.1, PK26038.1, PK26041.1_3, PK26068.1, PK26068.1_2, PK26070.1_2, PK26109.1, PK26109.1_12, PK26109.1_15, PK26109.1_3, PK26109.1_7, PK26109.1_8, PK26109.1_9, PK26116.1, PK26125.1_2, PK26135.1, PK26135.1_2, PK26135.1_3, PK26157.1, PK26164.1, PK26169.1_2,
PK26189.1, PK26189.1_2, PK26202.1, PK26203.1, PK26210.1, PK26220.1, PK26220.1_2, PK26232.1_2, PK26246.1, PK26253.1, PK26253.1_2, PK26255.1, PK26259.1, PK26274.1, PK26289.2, PK26289.2_2, PK26300.1, PK26300.1_3, PK26317.1, PK26324.1, PK26331.1, PK26333.1, PK26337.2_2, PK26338.3, PK26338.4,
PK26369.1_3, PK26390.1_2, PK26445.1, PK26458.1_3, PK26458.1_4, PK26475.1, PK26481.1_2, PK26485.1, PK26494.1_3, PK26499.1_2, PK26511.1, PK26511.1_2, PK26522.1_3, PK26535.1_3, PK26563.1, PK26563.1_2, PK26590.1, PK26671.2, PK26671.2_3, PK26673.1_3, PK26692.1, PK26727.1_2, PK26736.1, PK26750.1, PK26754.1,
PK26756.1_2, PK26765.1_2, PK26765.2, PK26765.2_2, PK26770.1_3, PK26770.1_4, PK26791.1, PK26791.1_2, PK26792.1_4, PK26796.1_2, PK26823.1, PK26834.1_4, PK26834.2, PK26834.2_2, PK26836.1_2, PK26856.1, PK26856.1_2, PK26858.1, PK26878.1, PK26879.2, PK26879.2_2, PK26887.1, PK26889.1, PK26889.1_2, PK26898.1,
PK26907.1, PK26920.1, PK26924.1, PK26926.1_3, PK26928.1_3, PK26930.1, PK26938.1_3, PK26975.1, PK26992.1, PK26994.1, PK26994.1_2, PK27000.1_2, PK27000.1_3, PK27042.1, PK27042.1_2, PK27043.1, PK27066.1, PK27070.1_112, PK27070.1_12, PK27070.1_132, PK27070.1_318, PK27070.1_477, PK27099.1_4, PK27123.1, PK27141.1_2,
PK27157.1_3, PK27173.2, PK27180.1, PK27181.1, PK27192.1, PK27204.1, PK27220.1, PK27222.1, PK27253.1, PK27256.1_2, PK27256.1_3, PK27256.1_4, PK27287.1_2, PK27287.1_3, PK27294.1, PK27294.1_2, PK27294.1_3, PK27294.1_4, PK27298.1_3, PK27298.1_4, PK27314.1_2, PK27318.1_2, PK27327.1, PK27327.1_2, PK27342.1,
PK27346.1_2, PK27346.1_3, PK27353.1, PK27353.1_2, PK27353.2, PK27353.2_2, PK27368.1_3, PK27416.2, PK27428.1, PK27430.1_2, PK27431.1_2, PK27439.1, PK27459.1_2, PK27483.1_2, PK27486.1_2, PK27513.1_3, PK27523.1, PK27543.1, PK27544.1_2, PK27561.1_2, PK27563.1, PK27564.1, PK27574.1, PK27574.1_2, PK27589.1_2,
PK27589.1_4, PK27607.1, PK27615.1, PK27615.1_2, PK27621.1, PK27630.1, PK27656.1_2, PK27656.2, PK27656.2_2, PK27663.1_2, PK27671.1_2, PK27686.1, PK27692.1, PK27693.1, PK27695.1, PK27722.1, PK27730.1, PK27754.1, PK27754.1_2, PK27781.1, PK27787.1_3, PK27791.1, PK27824.1, PK27824.1_2, PK27835.1_3,
PK27854.1, PK27856.1, PK27903.1, PK27903.1_2, PK27904.1, PK27951.1, PK27954.1, PK27961.1, PK27970.1_7, PK27976.1, PK27992.1, PK27998.1, PK28006.1, PK28015.1_2, PK28024.1, PK28028.1, PK28043.1, PK28049.1, PK28078.1, PK28096.1, PK28096.1_2, PK28107.1, PK28109.1, PK28117.1, PK28117.1_2,
PK28117.1_4, PK28117.1_6, PK28120.1, PK28130.1, PK28133.1_3, PK28142.1_3, PK28163.1, PK28196.1, PK28196.1_2, PK28215.1, PK28221.1, PK28221.1_2, PK28232.1, PK28232.1_2, PK28235.1_2, PK28248.1, PK28252.1_2, PK28254.1, PK28261.1, PK28274.1_2, PK28274.1_3, PK28306.1, PK28322.1, PK28339.1, PK28341.1,
PK28390.1, PK28404.1, PK28409.1, PK28418.1_20, PK28418.1_22, PK28418.1_44, PK28418.1_92, PK28442.1_2, PK28442.1_3, PK28443.1, PK28447.1, PK28447.1_5, PK28479.1, PK28479.1_2, PK28481.1_3, PK28483.1_5, PK28496.1, PK28534.1, PK28534.1_2, PK28567.1_2, PK28581.1, PK28587.1, PK28591.1, PK28609.1, PK28609.1_2,
PK28617.1, PK28617.1_2, PK28636.1_2, PK28649.1, PK28659.1, PK28660.1, PK28671.1, PK28689.1, PK28689.1_2, PK28700.1_2, PK28703.1, PK28743.1, PK28749.1, PK28791.1, PK28791.1_2, PK28792.1_2, PK28797.1, PK28823.1, PK28825.1, PK28867.1, PK28867.1_2, PK28882.1, PK28889.1, PK28896.1, PK28900.1,
PK28917.1, PK28919.1, PK28919.1_2, PK28926.1, PK28928.1_2, PK28950.1_2, PK28959.1, PK28985.1, PK28995.1_5, PK29003.1_4, PK29027.1_2, PK29042.1, PK29061.1_3, PK29105.1_2, PK29121.1, PK29141.1_2, PK29156.1, PK29161.1, PK29173.1, PK29184.1, PK29199.1, PK29230.1, PK29241.1, PK29261.1_3, PK29264.1,
PK29277.1, PK29279.1, PK29306.1, PK29310.1, PK29310.1_2, PK29311.1_2, PK29311.1_3, PK29312.1_3, PK29314.1, PK29315.1_2, PK29333.1, PK29351.1, PK29384.1_2, PK29384.1_4, PK29387.2, PK29403.1, PK29446.1, PK29451.1, PK29456.1_6, PK29482.1, PK29499.1, PK29499.1_2, PK29500.1, PK29518.10, PK29518.3,
PK29518.3_2, PK29532.1, PK29559.1_2, PK29567.1_5, PK29576.1, PK29577.1, PK29589.1_2, PK29602.1, PK29622.1, PK29660.1_2, PK29714.1, PK29719.1, PK29719.1_2, PK29722.1_2, PK29734.1, PK29739.1, PK29748.1_3, PK29782.1, PK29822.1, PK29865.1, PK29866.1_2
